Organism: Chlamydomonas reinhardtii
Source: MapMan bin assignment (MapMan 3, JGI v5.5)

Structure (2):
CHLRE_06g282600v5, CHLRE_12g513701v5

MapMan bin: protein > synthesis > initiation;protein > synthesis > ribosome biogenesis > pre-rRNA processing and modifications > DExD-box helicases;protein > synthesis > ribosome biogenesis > assembly factors > DExD-box helicases;DNA
Parent bin: protein > synthesis > initiation;protein > synthesis > ribosome biogenesis > pre-rRNA processing and modifications > DExD-box helicases;protein > synthesis > ribosome biogenesis > assembly factors
Child terms with annotated genes: protein > synthesis > initiation;protein > synthesis > ribosome biogenesis > pre-rRNA processing and modifications > DExD-box helicases;protein > synthesis > ribosome biogenesis > assembly factors > DExD-box helicases;DNA > synthesis/chromatin structure (2)
